Pathway: Fructose and mannose metabolism - Fusobacterium mortiferum
KEGG pathway fmo00051
Organism: Fusobacterium mortiferum (Prokaryotes > Bacteria > Fusobacteriota > Fusobacterium)
The steps and any description are KEGG's general ones. This genome's genes are matched to them by orthology.
Class: Metabolism > Carbohydrate metabolism

Reactions:
- D-Fructose 6-phosphate <=> D-Mannose 6-phosphate. D-Mannose 6-phosphate <=> D-Fructose 6-phosphate (R00772, EC 5.3.1.8). Catalysed by mannose-6-phosphate isomerase: C4N19_00535.
- D-Fructose => D-Fructose 6-phosphate. ATP + D-Fructose <=> ADP + D-Fructose 6-phosphate (R00760, EC 2.7.1.4). Catalysed by fructokinase: C4N19_03560, C4N19_04465, C4N19_08035.
- D-Fructose 6-phosphate => D-Fructose 1,6-bisphosphate. ATP + D-Fructose 6-phosphate <=> ADP + D-Fructose 1,6-bisphosphate (R00756, EC 2.7.1.11). Catalysed by 6-phosphofructokinase 1: pfkA (C4N19_05615).
- D-Fructose 1,6-bisphosphate => D-Fructose 6-phosphate. D-Fructose 1,6-bisphosphate + H2O <=> D-Fructose 6-phosphate + Orthophosphate (R00762, EC 3.1.3.11). Catalysed by fructose-1,6-bisphosphatase II: glpX (C4N19_00060); fructose-1,6-bisphosphatase III: C4N19_08680.
- D-Fructose 1,6-bisphosphate <=> D-Glyceraldehyde 3-phosphate. D-Fructose 1,6-bisphosphate <=> Glycerone phosphate + D-Glyceraldehyde 3-phosphate (R01068, EC 4.1.2.13). Catalysed by fructose-bisphosphate aldolase, class II: C4N19_04460, fba (C4N19_08125), C4N19_11285.
- D-Glyceraldehyde 3-phosphate <=> Glycerone phosphate (R01015, EC 5.3.1.1). Catalysed by triosephosphate isomerase (TIM): C4N19_04575.
- D-Fructose 1-phosphate <=> Glycerone phosphate + D-Glyceraldehyde (R02568, EC 4.1.2.13). Catalysed by fructose-bisphosphate aldolase, class II: C4N19_04460, fba, C4N19_11285.
- D-Fructose 1-phosphate => D-Fructose 1,6-bisphosphate. ATP + D-Fructose 1-phosphate <=> ADP + D-Fructose 1,6-bisphosphate (R13203, EC 2.7.1.56). Catalysed by 1-phosphofructokinase: pfkB (C4N19_09095).
- D-Fructose => D-Fructose 1-phosphate. Protein N(pi)-phospho-L-histidine + D-Fructose <=> Protein histidine + D-Fructose 1-phosphate (R03232, EC 2.7.1.202). Catalysed by fructose PTS system EIIA component: C4N19_01965, C4N19_04445, C4N19_05870; fructose PTS system EIIB component: C4N19_04450; fructose PTS system EIIBC or EIIC component: C4N19_04455, C4N19_05875, C4N19_09090.
- alpha-D-Glucose <=> D-Fructose (R00878, EC 5.3.1.5). Catalysed by xylose isomerase: xylA (C4N19_03850).
- L-Fuculose 1-phosphate => (S)-Lactaldehyde + Glycerone phosphate. L-Fuculose 1-phosphate <=> Glycerone phosphate + (S)-Lactaldehyde (R02262, EC 4.1.2.17). Catalysed by L-fuculose-phosphate aldolase: C4N19_01275, C4N19_06305.
- D-Allose 6-phosphate <=> D-Allulose 6-phosphate (R09030, EC 5.3.1.6). Catalysed by ribose 5-phosphate isomerase B: rpiB (C4N19_08280).
